A KEGG organism pathway
Organism: Magnetococcus marinus (Prokaryotes > Bacteria > other Pseudomonadota > Magnetococcus)
Projected from a reference pathway through KEGG orthologs, so not all of it need apply to this organism.

[Reactions]
Phenylpyruvate <=> L-Phenylalanine. L-Phenylalanine + 2-Oxoglutarate <=> Phenylpyruvate + L-Glutamate (R00694, EC 2.6.1.1, 2.6.1.9). Catalysed by aspartate aminotransferase: Mmc1_0698; histidinol-phosphate aminotransferase: Mmc1_3594.

The pathway described above: Phenylalanine metabolism - Magnetococcus marinus
KEGG pathway mgm00360
Class: Metabolism > Amino acid metabolism
